Organism: Acer truncatum
Source: MapMan bin assignment (PLAZA 5.0)

Genes assigned to this bin (2):
- Atru.chr12.542
- Atru.chr3.3812

MapMan bin: Protein biosynthesis > ribosome biogenesis > large ribosomal subunit (LSU) > LSU proteome > component RPL23a
Identifier: 17.1.2.1.24
Parent bin: Protein biosynthesis > ribosome biogenesis > large ribosomal subunit (LSU) > LSU proteome
